Thymidylate biosynthesis in Pelobacter propionicus DSM 2379

Genome GCF_000015045.1 (Thermodesulfobacteriota); 3 of 7 orthologous groups present.

- Dut, dUTP pyrophosphatase (dUTPase) (COG0756; EC 3.6.1.23): PPRO_RS10500 (WP_011735990.1, 154 aa)
- ThyX, Thymidylate synthase, FAD-dependent (COG1351; EC 2.1.1.148): PPRO_RS13060 (WP_041532321.1, 230 aa)
- Tmk, Thymidylate kinase (COG0125; EC 2.7.4.9): PPRO_RS08280 (WP_011735556.1, 219 aa)
Not found in this genome: NrdD (COG1328), Dcd (COG0717), Dut2 (COG4508), ThyA (COG0207)
